Glycerol degradation via glycerol kinase pathway in Streptococcus phocae

Class: Polyol metabolism. Proteins placed by automatic annotation (unreviewed entries).

Sub-pathway: sn-glycerol 3-phosphate from glycerol
Step 1 of 1: glycerol kinase (EC 2.7.1.30). Genes: glpK (AKK44_03895, A0A0N8FX98)
  glycerol + ATP = sn-glycerol 3-phosphate + ADP + H(+) [RHEA:21644]
